One subsystem of EMBL GEMs Thermomonospora chromogena DSM 43794, a genome-scale metabolic model of Thermomonospora chromogena DSM 43794: 19 reactions and 44 genes.
The model file names no subsystems; reactions are grouped by the subsystem or pathway that their identifiers have in BiGG, VMH, KEGG or MetaCyc, so a group may be only a fragment of its pathway.

- Formate [cytosol] + 3 H+ [cytosol] + Ubiquinone-8 [cytosol] -> CO2 [cytosol] + Ubiquinol-8 [cytosol] + 2 H+ [extracellular space]. Formate dehydrogenase (quinone-8: 2 protons) (EC 1.2.2.1), encoded by WP_093259392.1.
- Ubiquinone-8 [cytosol] + D-Glucose [periplasm] + H2O [periplasm] -> Ubiquinol-8 [cytosol] + D-Gluconate [periplasm] + H+ [periplasm]. Glucose dehydrogenase (ubiquinone-8 as acceptor) (periplasm), encoded by WP_093257130.1 or WP_093257395.1.
- L-Lactate + Ubiquinone-8 -> Pyruvate + Ubiquinol-8 in the cytosol. L-Lactate dehydrogenase (ubiquinone) (EC 1.1.2.3), encoded by WP_093262859.1 and WP_093262861.1 and WP_093262863.1.
- H2O + Pyruvate + Ubiquinone-8 -> Acetate + CO2 + Ubiquinol-8 in the cytosol. Pyruvate oxidase, encoded by WP_093258675.1.
- H+ + NADH + Ubiquinone -> NAD+ + Ubiquinol in the cytosol. NADH2r, encoded by WP_093258783.1 and WP_093258784.1 and WP_093258785.1 and WP_093258786.1 and WP_093258787.1 and WP_093258788.1 and WP_093258790.1 and WP_093258791.1 and WP_093258792.1 and WP_093258793.1 and WP_093258794.1 and WP_093258795.1 and WP_093261481.1 and WP_093263673.1.
- H+ + NADH + Ubiquinone-8 -> NAD+ + Ubiquinol-8 in the cytosol. NADH dehydrogenase (ubiquinone-8 ), encoded by WP_093258829.1 or WP_093260320.1 or (WP_093258783.1 and WP_093258784.1 and WP_093258785.1 and WP_093258786.1 and WP_093258787.1 and WP_093258788.1 and WP_093258790.1 and WP_093258791.1 and WP_093258792.1 and WP_093258793.1 and WP_093258794.1 and WP_093258795.1 and WP_093261481.1 and WP_093263673.1).
- H+ + NADPH + Ubiquinone-8 -> NADP+ + Ubiquinol-8 in the cytosol. NADPH Quinone Reductase (Ubiquinone-8), encoded by WP_093262883.1.
- 2 H+ [cytosol] + Nitrate [cytosol] + Ubiquinol-8 [cytosol] -> H2O [cytosol] + Nitrite [cytosol] + Ubiquinone-8 [cytosol] + 2 H+ [extracellular space]. Nitrate reductase (Ubiquinol-8), encoded by WP_093260864.1 and WP_093260866.1 and WP_093260868.1 and WP_093260870.1.
- 5 H+ + 3 NADH + Nitrite -> 2 H2O + 3 NAD+ + Ammonium in the cytosol. Nitrite Reductase (NADH) (EC 1.7.1.4), encoded by WP_093261691.1 and WP_093262312.1 and WP_093264493.1.
- H+ + NADPH + Ubiquinone -> NADP+ + Ubiquinol in the cytosol. QRr, encoded by WP_093258503.1.
- H+ + NADPH + Oxidized thioredoxin -> NADP+ + Reduced thioredoxin in the cytosol. Thioredoxin reductase (NADPH) (EC 1.8.1.9), encoded by WP_093258363.1 or WP_093259388.1 or WP_093260437.1 or WP_093261327.1.
- 2 H+ [cytosol] + 2 Ferricytochrome c [cytosol] + Ubiquinol [cytosol] -> 2 H+ [extracellular space] + 2 Ferrocytochrome c C42H53FeN8O6S2 [cytosol] + Ubiquinone [cytosol]. CYO1a, encoded by WP_093259910.1 and WP_093259912.1 and WP_093264092.1.
- 0.5 O2 + 2 Ferrocytochrome c C42H53FeN8O6S2 -> H2O + 2 Ferricytochrome c in the cytosol. CYO1b, encoded by WP_093259902.1 and WP_093259904.1 and WP_093259915.1 and WP_093261807.1.
- 2-Demethylmenaquinol 8 [cytosol] + Dimethyl sulfoxide [extracellular space] -> 2-Demethylmenaquinone 8 [cytosol] + Dimethyl sulfide [extracellular space] + H2O [extracellular space]. Dimethyl sulfoxide reductase (Demethylmenaquinol 8), no gene assigned.
- 2-Demethylmenaquinone 8 + H+ + NADH -> 2-Demethylmenaquinol 8 + NAD+ in the cytosol. NADH dehydrogenase (demethylmenaquinone-8 & 0 protons), encoded by WP_093258783.1 and WP_093258784.1 and WP_093258785.1 and WP_093258786.1 and WP_093258787.1 and WP_093258788.1 and WP_093258790.1 and WP_093258791.1 and WP_093258792.1 and WP_093258793.1 and WP_093258794.1 and WP_093258795.1 and WP_093261481.1 and WP_093263673.1.
- L-Lactate + Menaquinone 8 -> Menaquinol 8 + Pyruvate in the cytosol. L-Lactate dehydrogenase (menaquinone) (EC 1.1.2.3), encoded by WP_093262859.1 and WP_093262861.1 and WP_093262863.1.
- 2 H+ [cytosol] + Menaquinol 8 [cytosol] + Nitrate [cytosol] -> H2O [cytosol] + Menaquinone 8 [cytosol] + Nitrite [cytosol] + 2 H+ [extracellular space]. Nitrate reductase (Menaquinol-8), encoded by WP_093260864.1 and WP_093260866.1 and WP_093260868.1 and WP_093260870.1.
- H+ + Menaquinone 8 + NADH -> Menaquinol 8 + NAD+ in the cytosol. NADH dehydrogenase (menaquinone-8 & 0 protons), encoded by WP_093258279.1 or (WP_093258783.1 and WP_093258784.1 and WP_093258785.1 and WP_093258786.1 and WP_093258787.1 and WP_093258788.1 and WP_093258790.1 and WP_093258791.1 and WP_093258792.1 and WP_093258793.1 and WP_093258794.1 and WP_093258795.1 and WP_093261481.1 and WP_093263673.1).
- H+ + Menaquinone 8 + NADPH -> Menaquinol 8 + NADP+ in the cytosol. NADPH Quinone Reductase (Menaquinone-8), encoded by WP_093258279.1.

Subsystem: Oxidative Phosphorylation